Microcephaly-Capillary Malformation Syndrome
Mus musculus, Rat Genome Database disease ontology annotations

Identifier: DOID:9004046
Synonyms: MICCAP; STAMBP-RELATED CONDITION
Parent terms: is a microcephaly; is a arteriovenous malformation; is a syndrome; is a Vascular Malformations
Evidence codes: ISO sequence orthology

Genes annotated directly (1):
- Stambp (STAM binding protein): ISO from OMIM; ISO from ClinVar PMID:18414213
